# Protein homeostasis > ubiquitin-proteasome system > 26S proteasome > 19S regulatory particle > non-ATPase components > regulatory component RPN6

Organism: Zea mays
Source: MapMan bin assignment (PLAZA 5.0)

Genes assigned to this bin (3):
- LOC100193485 (26S proteasome non-ATPase regulatory subunit 11-like protein)
- LOC100284700 (uncharacterized LOC100284700)
- LOC111589223 (26S proteasome non-ATPase regulatory subunit 11 homolog)

Identifier: 19.2.5.2.2.5
Parent bin: Protein homeostasis > ubiquitin-proteasome system > 26S proteasome > 19S regulatory particle > non-ATPase components
